N(7)-methylguanine-tRNA biosynthesis in Salinicola socius

Class: tRNA modification. Proteins placed by automatic annotation (unreviewed entries).

Member: tRNA (guanine(46)-N(7))-methyltransferase (EC 2.1.1.33). Genes: trmB (BTW07_01960, A0A1Q8SWD1)
  guanosine(46) in tRNA + S-adenosyl-L-methionine = N(7)-methylguanosine(46) in tRNA + S-adenosyl-L-homocysteine [RHEA:42708]
